Organism: Lautropia mirabilis ATCC 51599
Category: Metabolic
Propagated by homology from PW001893

Reactions among these elements
1. 7,8-dihydroneopterin 3'-triphosphate + Water => Acetaldehyde + Triphosphate + 2 Hydrogen Ion + 6-Carboxy-5,6,7,8-tetrahydropterin; catalyst: 6-carboxy-5,6,7,8-tetrahydropterin synthase
2. 6-Carboxy-5,6,7,8-tetrahydropterin + Hydrogen Ion => 7-Deaza-7-carboxyguanine + Ammonium
3. 7-Deaza-7-carboxyguanine + Adenosine triphosphate + Ammonium => Water + Phosphate + Adenosine diphosphate + Hydrogen Ion + 7-Cyano-7-carbaguanine; catalyst: 7-cyano-7-deazaguanine synthase
4. 7-Aminomethyl-7-carbaguanine <=> 7-Aminomethyl-7-deazaguanosine
5. 7-aminomethyl-7-deazaguanosine34 in tRNA + S-Adenosylmethionine => Hydrogen Ion + L-Methionine + Adenine + epoxyqueuosine; catalyst: S-adenosylmethionine:tRNA ribosyltransferase-isomerase

Proteins
GTP cyclohydrolase-2; 6-carboxy-5,6,7,8-tetrahydropterin synthase; 7-cyano-7-deazaguanine synthase; NADPH-dependent 7-cyano-7-deazaguanine reductase; Queuine tRNA-ribosyltransferase; S-adenosylmethionine:tRNA ribosyltransferase-isomerase

Genes in the diagram
ribA, queD, queC, queF, tgt, queA

Compounds and other labels in the diagram
6-Carboxy-5,6,7,8-tetrahydropterin; 7,8-dihydroneopterin 3'-triphosphate; 7-Aminomethyl-7-carbaguanine; 7-Aminomethyl-7-deazaguanosine; 7-aminomethyl-7-deazaguanosine34 in tRNA; 7-Cyano-7-carbaguanine; 7-Deaza-7-carboxyguanine; Acetaldehyde; Adenine; Adenosine diphosphate; Adenosine triphosphate; Ammonium; epoxyqueuosine; Formic acid; Guanine; Guanosine triphosphate; Hydrogen Ion; L-Methionine; NADP; NADPH; Phosphate; Queuine; S-Adenosylmethionine; Triphosphate; tRNA guanine; Water; Zinc (II) ion

Summary
PreQ0 or 7-cyano-7-carbaguanine is biosynthesized by degrading GTP. GTP first interacts with water through a GTP cyclohydrolase resulting in the release of a formate, a hydrogen ion and a 7,8-dihydroneopterin 3'-triphosphate. The latter compound then interacts with water through a 6-carboxy-5,6,7,8-tetrahydropterin synthase resulting in a acetaldehyde, triphosphate, 2 hydrogen ion and 6-carboxy-5,6,7,8-tetrahydropterin. The latter compound then reacts spontaneously with a hydrogen ion resulting in the release of a ammonium molecule and a 7-carboxy-7-deazaguanine. This compound then interacts with ATP and ammonium through 7-cyano-7-deazaguanine synthase resulting in the release of water, phosphate, ADP, hydrogen ion and a 7-cyano-7-carbaguanine. The degradation of 7-cyano-7-deazaguanine can lead to produce a preQ1 or a queuine by reacting with 3 hydrogen ions and 2 NADPH through a 7-cyano-7-deazaguanine reductase. PreQ1 then interacts with a guanine 34 in tRNA through a tRNA-guanine transglycosylase resulting in a release of a guanine and a 7-aminomethyl-7-deazaguanosine 34 in tRNA. This nucleic acid then interacts with SAM through a S-adenosylmethionine tRNA ribosyltransferase-isomerase resulting in a release of a hydrogen ion, L-methionine, adenine and an epoxyqueuosine

Pathway: PreQ0 Metabolism (PW484422)